Thiamine diphosphate biosynthesis in Cohnella xylanilytica

Class: Cofactor biosynthesis. Proteins placed by automatic annotation (unreviewed entries).

Sub-pathway: thiamine phosphate from 4-amino-2-methyl-5-diphosphomethylpyrimidine and 4-methyl-5-(2-phosphoethyl)-thiazole
Step 1 of 1: thiamine phosphate synthase (EC 2.5.1.3). Genes: thiE (H7B90_27810, A0A841U394)
  2-[(2R,5Z)-2-carboxy-4-methylthiazol-5(2H)-ylidene]ethyl phosphate + 4-amino-2-methyl-5-(diphosphooxymethyl)pyrimidine + 2 H(+) = thiamine phosphate + CO2 + diphosphate [RHEA:47844]
  4-methyl-5-(2-phosphooxyethyl)-thiazole + 4-amino-2-methyl-5-(diphosphooxymethyl)pyrimidine + H(+) = thiamine phosphate + diphosphate [RHEA:22328]
  2-(2-carboxy-4-methylthiazol-5-yl)ethyl phosphate + 4-amino-2-methyl-5-(diphosphooxymethyl)pyrimidine + 2 H(+) = thiamine phosphate + CO2 + diphosphate [RHEA:47848]

Not placed at a step:
Member: glycine oxidase (EC 1.4.3.19). Genes: thiO (H7B90_27800, A0A841U3R3)
  glycine + O2 + H2O = glyoxylate + H2O2 + NH4(+) [RHEA:11532]
Member: tRNA uracil 4-sulfurtransferase (EC 2.8.1.4). Genes: thiI (H7B90_29010, A0A841UB37)
  [ThiI sulfur-carrier protein]-S-sulfanyl-L-cysteine + a uridine in tRNA + 2 reduced [2Fe-2S]-[ferredoxin] + ATP + H(+) = [ThiI sulfur-carrier protein]-L-cysteine + a 4-thiouridine in tRNA + 2 oxidized [2Fe-2S]-[ferredoxin] + AMP + diphosphate [RHEA:24176]
  [ThiS sulfur-carrier protein]-C-terminal Gly-Gly-AMP + S-sulfanyl-L-cysteinyl-[cysteine desulfurase] + AH2 = [ThiS sulfur-carrier protein]-C-terminal-Gly-aminoethanethioate + L-cysteinyl-[cysteine desulfurase] + A + AMP + 2 H(+) [RHEA:43340]
Member: phosphomethylpyrimidine synthase (EC 4.1.99.17). Genes: thiC (H7B90_27820, A0A841U5Y6)
  5-amino-1-(5-phospho-beta-D-ribosyl)imidazole + S-adenosyl-L-methionine = 4-amino-2-methyl-5-(phosphooxymethyl)pyrimidine + CO + 5'-deoxyadenosine + formate + L-methionine + 3 H(+) [RHEA:24840]
Member: thiazole synthase (EC 2.8.1.10). Genes: thiG (H7B90_27805, A0A841U3P4)
  [ThiS sulfur-carrier protein]-C-terminal-Gly-aminoethanethioate + 2-iminoacetate + 1-deoxy-D-xylulose 5-phosphate = [ThiS sulfur-carrier protein]-C-terminal Gly-Gly + 2-[(2R,5Z)-2-carboxy-4-methylthiazol-5(2H)-ylidene]ethyl phosphate + 2 H2O + H(+) [RHEA:26297]
Member: aminopyrimidine aminohydrolase (EC 3.5.99.2). Genes: pqqC (H7B90_05685, A0A841TY93)
  4-amino-5-aminomethyl-2-methylpyrimidine + H2O = 4-amino-5-hydroxymethyl-2-methylpyrimidine + NH4(+) [RHEA:31799]
  thiamine + H2O = 5-(2-hydroxyethyl)-4-methylthiazole + 4-amino-5-hydroxymethyl-2-methylpyrimidine + H(+) [RHEA:17509]
